Pathway: Galactose metabolism - Arcobacter cloacae
KEGG pathway aclo00052
Organism: Arcobacter cloacae (Prokaryotes > Bacteria > Campylobacterota > Arcobacter)
Derived from the reference map by orthology, which does not show that the pathway is active here.
Class: Metabolism > Carbohydrate metabolism

Reactions:
  D-Glucose 1-phosphate <=> UDP-glucose. UTP + D-Glucose 1-phosphate <=> Diphosphate + UDP-glucose (R00289, EC 2.7.7.9). Catalysed by UTP--glucose-1-phosphate uridylyltransferase: galU (ACLO_0924).
  D-Glucose 1-phosphate <=> alpha-D-Glucose 6-phosphate (R00959, EC 5.4.2.2). Catalysed by phosphomannomutase / phosphoglucomutase: ACLO_2032, ACLO_0925.
